triacylglycerol degradation

Organism: Zostera marina
Source: ZmarinaCyc enzyme list, placed on PMN pathways by enzyme name (computationally predicted pathway/genome database)

Identifier: LIPAS-PWY
Synonyms: triacylglyceride degradation; triacylglycerol hydrolysis; lipolysis
Pathway class: Fatty Acid and Lipid Degradation
Linked pathways: a 1-monoglyceride -> monoacylglycerol metabolism; a triglyceride -> diacylglycerol and triacylglycerol biosynthesis
Evidence in the reference record: computational

Summary (from the reference record of this pathway):
Triacylglycerol (TAG) degradation is critical to many plants for which lipids rather than carbohydrates are the major seed storage reserves. The breakdown of the seed storage lipid provides carbon skeletons and energy that can drive postgerminative plant growth before the plant root system and photosynthetic capacity are fully established. TAG degradation occurs in the seed oil body where TAG is deposited and stored. The liberated free fatty acids are transported to glyoxysomes where they are converted to acetyl-CoAs via the beta oxidation pathway (fatty acid β-oxidation II (peroxisome)). The acetyl-CoAs are eventually converted to carbohydrates via glyoxylate cycle (superpathway of glyoxylate cycle and fatty acid degradation). It is generally thought that the hydrolytic attack of TAG primarily occurs at the sn-1 or sn-3 positions but not the sn-2 position. Sn-2 monoacylglycerols are naturally racemized to sn-1 monoacylglycerols to be completely hydrolyzed by monoacylglycerol lipases (pg255 in). Despite the importance of the pathway for plants, there is still not much known about the plant enzymes and genes of the pathway, especially di- and mono-acylglycerol lipases. To date, only an Arabidopsis triacylglycerol lipase has been biochemically and genetically proven to play a role in the breakdown of seed storage TAG during seed germination.

Steps:
1. a triacyl-sn-glycerol + H2O => a 1,2-diacyl-sn-glycerol + a fatty acid + H+ (EC 3.1.1.34, 3.1.1.3; TRIACYLGLYCEROL-LIPASE-RXN)
   enzyme: TGL1, encoded by Zosma05g05510, Zosma05g05520, Zosma01g30090, Zosma03g16520, Zosma01g11190, Zosma01g32490, Zosma02g06750, Zosma03g21340, Zosma03g21350, Zosma03g21450, Zosma04g03030, Zosma04g03390, Zosma01g34740, Zosma05g24880, Zosma05g25350, Zosma04g04770, Zosma03g25720, Zosma03g25730, Zosma03g26860, Zosma03g27500, Zosma02g18080, Zosma01g19560, Zosma02g18950, Zosma01g20350, Zosma06g06730, Zosma02g20220, Zosma06g09850, Zosma03g32600, Zosma02g20950, Zosma01g22620, Zosma06g16530, Zosma01g01250, Zosma01g01260, Zosma04g19630, Zosma01g23520, Zosma01g23550, Zosma04g21900, Zosma03g35790, Zosma04g23140, Zosma06g25180, Zosma06g26250, Zosma04g24670, Zosma02g25100, Zosma06g26800, Zosma01g25980, Zosma01g25990, Zosma05g00160, Zosma05g00410, Zosma05g00910, Zosma03g03100, Zosma05g01270, Zosma01g28370, Zosma05g01980, Zosma136g00070, Zosma01g07390
2. a 1,2-diacyl-sn-glycerol + H2O => a 2-acylglycerol + a fatty acid + H+ (EC 3.1.1.116, 3.1.1.79, 3.1.1.34; RXN-1602)
   no enzyme is linked to this step in the database
3. a 2-acylglycerol + H2O => glycerol + a fatty acid + H+ (EC 3.1.1.23, 3.1.1.79; RXN-7952)
   enzyme: 2-monoacylglycerol acylhydrolase, encoded by Zosma03g08380, Zosma05g21740

Genes (57): Zosma05g05510, Zosma05g05520, Zosma01g30090, Zosma03g16520, Zosma01g11190, Zosma01g32490, Zosma02g06750, Zosma03g21340, Zosma03g21350, Zosma03g21450, Zosma04g03030, Zosma04g03390, Zosma01g34740, Zosma05g24880, Zosma05g25350, Zosma04g04770, Zosma03g25720, Zosma03g25730, Zosma03g26860, Zosma03g27500, Zosma02g18080, Zosma01g19560, Zosma02g18950, Zosma01g20350, Zosma06g06730, Zosma02g20220, Zosma06g09850, Zosma03g32600, Zosma02g20950, Zosma01g22620, Zosma06g16530, Zosma01g01250, Zosma01g01260, Zosma04g19630, Zosma01g23520, Zosma01g23550, Zosma04g21900, Zosma03g35790, Zosma04g23140, Zosma06g25180, Zosma06g26250, Zosma04g24670, Zosma02g25100, Zosma06g26800, Zosma01g25980, Zosma01g25990, Zosma05g00160, Zosma05g00410, Zosma05g00910, Zosma03g03100, Zosma05g01270, Zosma01g28370, Zosma05g01980, Zosma136g00070, Zosma01g07390, Zosma03g08380, Zosma05g21740
